Organism: Treponema peruense. Proteins placed by automatic annotation (unreviewed entries).

Member: glycine hydroxymethyltransferase (EC 2.1.2.1). Genes: glyA (IWA51_08855, A0A7T3RC18)
  (6R)-5,10-methylene-5,6,7,8-tetrahydrofolate + glycine + H2O = (6S)-5,6,7,8-tetrahydrofolate + L-serine [RHEA:15481]
Member: methylenetetrahydrofolate reductase (NADH) (EC 1.5.1.54); methylenetetrahydrofolate reductase [NAD(P)H] (EC 1.5.1.20). Genes: metF (IWA51_09330, A0A7T3RCA7)
  (6S)-5-methyl-5,6,7,8-tetrahydrofolate + NAD(+) = (6R)-5,10-methylene-5,6,7,8-tetrahydrofolate + NADH + H(+) [RHEA:19821]
Member: formate--tetrahydrofolate ligase (EC 6.3.4.3). Genes: fhs (IWA51_02800, A0A7T3REJ4)
  (6S)-5,6,7,8-tetrahydrofolate + formate + ATP = (6R)-10-formyltetrahydrofolate + ADP + phosphate [RHEA:20221]
Member: methenyltetrahydrofolate cyclohydrolase (EC 3.5.4.9); methylenetetrahydrofolate dehydrogenase (NADP(+)) (EC 1.5.1.5). Genes: folD (IWA51_08930, A0A7T3RC31)
  (6R)-5,10-methenyltetrahydrofolate + H2O = (6R)-10-formyltetrahydrofolate + H(+) [RHEA:23700]
  (6R)-5,10-methylene-5,6,7,8-tetrahydrofolate + NADP(+) = (6R)-5,10-methenyltetrahydrofolate + NADPH [RHEA:22812]

Pathway: tetrahydrofolate interconversion (one-carbon metabolism) in Treponema peruense.
